Pathway: Biotin metabolism - Acinetobacter dispersus
KEGG pathway ads00780
Organism: Acinetobacter dispersus (Prokaryotes > Bacteria > other Gammaproteobacteria > Acinetobacter)
The steps and any description are KEGG's general ones. This genome's genes are matched to them by orthology.
Only part of this genome's gene assignments is listed here.
Class: Metabolism > Metabolism of cofactors and vitamins

[Pimeloyl-ACP biosynthesis, BioC-BioH pathway, malonyl-ACP => pimeloyl-ACP (module M00572, complete in this genome)]
Step 1: Malonyl-[acyl-carrier protein] => Malonyl-[acp] methyl ester. S-Adenosyl-L-methionine + Malonyl-[acyl-carrier protein] <=> S-Adenosyl-L-homocysteine + Malonyl-[acp] methyl ester (R09543, EC 2.1.1.197). Catalysed by malonyl-CoA O-methyltransferase: bioC (FPL17_10255).
Step 2: Malonyl-[acp] methyl ester => 3-Ketoglutaryl-[acp] methyl ester. Malonyl-[acp] methyl ester + Malonyl-[acyl-carrier protein] <=> 3-Ketoglutaryl-[acp] methyl ester + CO2 + Acyl-carrier protein (R10115, EC 2.3.1.41). Catalysed by 3-oxoacyl-[acyl-carrier-protein] synthase I: FPL17_09940.
Step 3: 3-Ketoglutaryl-[acp] methyl ester => 3-Hydroxyglutaryl-[acp] methyl ester. 3-Ketoglutaryl-[acp] methyl ester + NADPH + H+ <=> 3-Hydroxyglutaryl-[acp] methyl ester + NADP+ (R10116, EC 1.1.1.100). Catalysed by 3-oxoacyl-[acyl-carrier protein] reductase: FPL17_05175, FPL17_07325, FPL17_09130, fabG (FPL17_10130), FPL17_15385.
Step 4: 3-Hydroxyglutaryl-[acp] methyl ester => Enoylglutaryl-[acp] methyl ester. 3-Hydroxyglutaryl-[acp] methyl ester <=> Enoylglutaryl-[acp] methyl ester + H2O (R10117, EC 4.2.1.59). Catalysed by 3-hydroxyacyl-[acyl-carrier-protein] dehydratase: fabZ (FPL17_06040).
Step 5: Enoylglutaryl-[acp] methyl ester => Glutaryl-[acp] methyl ester. Enoylglutaryl-[acp] methyl ester + NADPH + H+ <=> Glutaryl-[acp] methyl ester + NADP+ (R10118, EC 1.3.1.10). Catalysed by enoyl-[acyl-carrier protein] reductase I: FPL17_11570.
Step 6: Glutaryl-[acp] methyl ester => 3-Ketopimeloyl-[acp] methyl ester. Glutaryl-[acp] methyl ester + Malonyl-[acyl-carrier protein] <=> 3-Ketopimeloyl-[acp] methyl ester + CO2 + Acyl-carrier protein (R10119, EC 2.3.1.41). Catalysed by 3-oxoacyl-[acyl-carrier-protein] synthase I: FPL17_09940.
Step 7: 3-Ketopimeloyl-[acp] methyl ester => 3-Hydroxypimeloyl-[acp] methyl ester. 3-Ketopimeloyl-[acp] methyl ester + NADPH + H+ <=> 3-Hydroxypimeloyl-[acp] methyl ester + NADP+ (R10120, EC 1.1.1.100). Catalysed by 3-oxoacyl-[acyl-carrier protein] reductase: FPL17_05175, FPL17_07325, FPL17_09130, fabG, FPL17_15385.
Step 8: 3-Hydroxypimeloyl-[acp] methyl ester => Enoylpimeloyl-[acp] methyl ester. 3-Hydroxypimeloyl-[acp] methyl ester <=> Enoylpimeloyl-[acp] methyl ester + H2O (R10121, EC 4.2.1.59). Catalysed by 3-hydroxyacyl-[acyl-carrier-protein] dehydratase: fabZ.
Step 9: Enoylpimeloyl-[acp] methyl ester => Pimeloyl-[acyl-carrier protein] methyl ester. Enoylpimeloyl-[acp] methyl ester + NADPH + H+ <=> Pimeloyl-[acyl-carrier protein] methyl ester + NADP+ (R10122, EC 1.3.1.10). Catalysed by enoyl-[acyl-carrier protein] reductase I: FPL17_11570.
Step 10: Pimeloyl-[acyl-carrier protein] methyl ester => Pimeloyl-[acyl-carrier protein]. Pimeloyl-[acyl-carrier protein] methyl ester + H2O <=> Pimeloyl-[acyl-carrier protein] + Methanol (R09725, EC 3.1.1.85). Catalysed by pimeloyl-[acyl-carrier protein] methyl ester esterase: FPL17_10270.

[Biotin biosynthesis, pimeloyl-ACP/CoA => biotin (module M00123, complete in this genome)]
Step 1: Pimeloyl-[acyl-carrier protein] => 8-Amino-7-oxononanoate. Pimeloyl-[acyl-carrier protein] + L-Alanine <=> 8-Amino-7-oxononanoate + Acyl-carrier protein + CO2 (R10124, EC 2.3.1.47). Catalysed by 8-amino-7-oxononanoate synthase: FPL17_10260.
Step 2: New starting compound: Pimeloyl-CoA => 8-Amino-7-oxononanoate. Pimeloyl-CoA + L-Alanine <=> 8-Amino-7-oxononanoate + CoA + CO2 (R03210, EC 2.3.1.47). Catalysed by 8-amino-7-oxononanoate synthase: FPL17_10260.
Step 3: 8-Amino-7-oxononanoate => 7,8-Diaminononanoate. S-Adenosyl-L-methionine + 8-Amino-7-oxononanoate <=> S-Adenosyl-4-methylthio-2-oxobutanoate + 7,8-Diaminononanoate (R03231, EC 2.6.1.62). Catalysed by adenosylmethionine---8-amino-7-oxononanoate aminotransferase: bioA (FPL17_10265).
Step 4: 7,8-Diaminononanoate => Dethiobiotin. ATP + 7,8-Diaminononanoate + CO2 <=> ADP + Orthophosphate + Dethiobiotin (R03182, EC 6.3.3.3). Catalysed by dethiobiotin synthetase: bioD (FPL17_10250).
Step 5: Dethiobiotin => Biotin. Dethiobiotin + Sulfur donor + 2 S-Adenosyl-L-methionine + 2 e- + 2 H+ <=> Biotin + 2 L-Methionine + 2 5'-Deoxyadenosine (R01078, EC 2.8.1.6). Catalysed by biotin synthase: bioB (FPL17_02445), bioB (FPL17_06935).

[Further reactions]
8-Amino-7-(carboxyamino)nonanoate => Dethiobiotin. 8-Amino-7-(carboxyamino)nonanoate + ATP <=> Dethiobiotin + ADP + Orthophosphate (R12934, EC 6.3.3.3). Catalysed by dethiobiotin synthetase: bioD.
Biotin => Biotinyl-5'-AMP. ATP + Biotin <=> Diphosphate + Biotinyl-5'-AMP (R01074, EC 6.3.4.15). Catalysed by BirA family transcriptional regulator, biotin operon repressor / biotin---[acetyl-CoA-carboxylase] ligase: FPL17_10370.
Biotinyl-5'-AMP => Holo-[carboxylase]. Biotinyl-5'-AMP + Apo-[carboxylase] <=> AMP + Holo-[carboxylase] (R05145, EC 6.3.4.15). Catalysed by BirA family transcriptional regulator, biotin operon repressor / biotin---[acetyl-CoA-carboxylase] ligase: FPL17_10370.

[Modules complete in this genome]
Biotin biosynthesis, pimeloyl-ACP/CoA => biotin (M00123)
Pimeloyl-ACP biosynthesis, BioC-BioH pathway, malonyl-ACP => pimeloyl-ACP (M00572)
